Secondary metabolism > terpenoids > isoprenyl diphosphate biosynthesis > isoprenyl diphosphate synthase (IDS)
Citrus clementina, MapMan bin assignment (PLAZA 5.0)

Identifier: 9.1.3.3
Parent bin: Secondary metabolism > terpenoids > isoprenyl diphosphate biosynthesis

Genes assigned to this bin (9):
- Ciclev10002259m.g
- Ciclev10003969m.g
- LOC18033694 (heterodimeric geranylgeranyl pyrophosphate synthase small subunit, chloroplastic)
- LOC18037230 (geranylgeranyl pyrophosphate synthase, chloroplastic)
- LOC18038657 (geranylgeranyl pyrophosphate synthase 7, chloroplastic)
- LOC18039077 (geranylgeranyl pyrophosphate synthase 7, chloroplastic)
- LOC18039078 (geranylgeranyl pyrophosphate synthase 7, chloroplastic)
- LOC18039079 (geranylgeranyl pyrophosphate synthase, chloroplastic)
- LOC18042186 (geranylgeranyl pyrophosphate synthase, chloroplastic)
